A KEGG organism pathway
Organism: Candidatus Kinetoplastidibacterium blastocrithidiae (ex Strigomonas culicis) (Prokaryotes > Bacteria > Betaproteobacteria > Kinetoplastidibacterium)
The steps and any description are KEGG's general ones. This genome's genes are matched to them by orthology.

## Reaction sequence 1
1) Pyruvate + Thiamin diphosphate => 2-(alpha-Hydroxyethyl)thiamine diphosphate. Pyruvate + Thiamin diphosphate <=> 2-(alpha-Hydroxyethyl)thiamine diphosphate + CO2 (R00014, EC 1.2.4.1). Catalysed by pyruvate dehydrogenase E1 component: aceE (CKBE_00422).
2) 2-(alpha-Hydroxyethyl)thiamine diphosphate + Enzyme N6-(lipoyl)lysine <=> [Dihydrolipoyllysine-residue acetyltransferase] S-acetyldihydrolipoyllysine + Thiamin diphosphate (R03270, EC 1.2.4.1). Catalysed by pyruvate dehydrogenase E1 component: aceE.
3) [Dihydrolipoyllysine-residue acetyltransferase] S-acetyldihydrolipoyllysine <=> Acetyl-CoA + Enzyme N6-(dihydrolipoyl)lysine. Acetyl-CoA + Enzyme N6-(dihydrolipoyl)lysine <=> CoA + [Dihydrolipoyllysine-residue acetyltransferase] S-acetyldihydrolipoyllysine (R02569, EC 2.3.1.12). Catalysed by pyruvate dehydrogenase E2 component (dihydrolipoyllysine-residue acetyltransferase): CKBE_00423.
* Alternative to steps 1-3: Pyruvate => Acetyl-CoA. Pyruvate + CoA + NAD+ <=> Acetyl-CoA + CO2 + NADH + H+ (R00209, EC 1.2.1.104). Catalysed by pyruvate dehydrogenase E1 component: aceE; dihydrolipoyl dehydrogenase: CKBE_00424, CKBE_00553; pyruvate dehydrogenase E2 component (dihydrolipoyllysine-residue acetyltransferase): CKBE_00423.
4) Enzyme N6-(dihydrolipoyl)lysine <=> Enzyme N6-(lipoyl)lysine. Enzyme N6-(dihydrolipoyl)lysine + NAD+ <=> Enzyme N6-(lipoyl)lysine + NADH + H+ (R07618, EC 1.8.1.4). Catalysed by dihydrolipoyl dehydrogenase: CKBE_00424, CKBE_00553.

## Reaction sequence 2 (genes listed for only part of it)
1) Oxaloacetate => Phosphoenolpyruvate. Reaction R00431 or R00726 or R00341. No gene is listed for this step.
2) Phosphoenolpyruvate <=> 2-Phospho-D-glycerate. 2-Phospho-D-glycerate <=> Phosphoenolpyruvate + H2O (R00658, EC 4.2.1.11). Catalysed by enolase 1/2/3: CKBE_00558.
3) 2-Phospho-D-glycerate <=> 3-Phospho-D-glycerate (R01518, EC 5.4.2.11). Catalysed by 2,3-bisphosphoglycerate-dependent phosphoglycerate mutase: CKBE_00050.
4) 3-Phospho-D-glycerate <=> 3-Phospho-D-glyceroyl phosphate. ATP + 3-Phospho-D-glycerate <=> ADP + 3-Phospho-D-glyceroyl phosphate (R01512, EC 2.7.2.3). Catalysed by phosphoglycerate kinase: CKBE_00289.
5) 3-Phospho-D-glyceroyl phosphate <=> D-Glyceraldehyde 3-phosphate. D-Glyceraldehyde 3-phosphate + Orthophosphate + NAD+ <=> 3-Phospho-D-glyceroyl phosphate + NADH + H+ (R01061, EC 1.2.1.12). Catalysed by glyceraldehyde 3-phosphate dehydrogenase (phosphorylating): CKBE_00288.
6) D-Glyceraldehyde 3-phosphate <=> Glycerone phosphate (R01015, EC 5.3.1.1). Catalysed by triosephosphate isomerase (TIM): tpiA (CKBE_00621).
7) Glycerone phosphate + D-Glyceraldehyde 3-phosphate <=> D-Fructose 1,6-bisphosphate. D-Fructose 1,6-bisphosphate <=> Glycerone phosphate + D-Glyceraldehyde 3-phosphate (R01068, EC 4.1.2.13). Catalysed by fructose-bisphosphate aldolase, class II: cbbA (CKBE_00291).
8) D-Fructose 1,6-bisphosphate => D-Fructose 6-phosphate. D-Fructose 1,6-bisphosphate + H2O <=> D-Fructose 6-phosphate + Orthophosphate (R00762, EC 3.1.3.11). Catalysed by fructose-1,6-bisphosphatase I: CKBE_00483.

## Further reactions
* Pyruvate <=> Phosphoenolpyruvate. ATP + Pyruvate + H2O <=> AMP + Phosphoenolpyruvate + Orthophosphate (R00199, EC 2.7.9.2). Catalysed by pyruvate, water dikinase: ppsA (CKBE_00455).
* Acetate => Acetyl-CoA. ATP + Acetate + CoA <=> AMP + Diphosphate + Acetyl-CoA (R00235, EC 6.2.1.1). Catalysed by acetyl-CoA synthetase: CKBE_00562.
* (S)-Lactate <=> Pyruvate. (S)-Lactate + NAD+ <=> Pyruvate + NADH + H+ (R00703, EC 1.1.1.27). Catalysed by L-lactate dehydrogenase: CKBE_00078.

This pathway is Glycolysis / Gluconeogenesis - Candidatus Kinetoplastidibacterium blastocrithidiae (ex Strigomonas culicis).
KEGG pathway kbl00010
Class: Metabolism > Carbohydrate metabolism

## Modules complete in this genome
* Pyruvate oxidation, pyruvate => acetyl-CoA (M00307)
